Chlorocyclohexane and chlorobenzene degradation in Lactobacillus mulieris
Subsystem of 2508708.3 (emmamglass/ProbioticsAndWomensHealth), a genome-scale metabolic model of Lactobacillus mulieris. It holds 5 reactions and 1 gene.
The model file names no subsystems; reactions are grouped by the subsystem or pathway that their identifiers have in BiGG, VMH, KEGG or MetaCyc, so a group may be only a fragment of its pathway.
Identifiers like lgl:AO203_08880 are KEGG genes, often of other species, which seem to stand in for this genome's matching genes.

reaction | equation | compartment | EC | gene rule | PMID
4-carboxymethylenebut-2-en-4-olide lactonohydrolase | trans-4-Carboxymethylenebut-2-en-4-olide + H2O <-> Maleylacetate + H+ | cytosol | 3.1.1.45 | lgl:AO203_08880 | -
4-Carboxymethylenebut-2-en-4-olide lactonohydrolase | 4-Carboxymethylenebut-2-en-4-olide + H2O <-> H+ + Maleylacetate | cytosol | 3.1.1.45 | lgl:AO203_08880 | -
4-carboxymethylenebut-2-en-4-olide lactonohydrolase | 2,5-Dichloro-carboxymethylenebut-2-en-4-olide + H2O -> 2,5-Dichloro-4-oxohex-2-enedioate + H+ | cytosol | 3.1.1.45 | lgl:AO203_08880 | -
2,3,5-trichlorodienelactone lactonohydrolase | 2,3,5-Trichlorodienelactone + H2O -> 2,3,5-Trichloromaleylacetate + H+ | cytosol | 3.1.1.45 | lgl:AO203_08880 | -
Protoanemonin lactonohydrolase | Protoanemonin + H2O <-> cis-Acetylacrylate + H+ | cytosol | 3.1.1.45 | lgl:AO203_08880 | -